One subsystem of EMBL GEMs Globicatella sulfidifaciens DSM 15739, a genome-scale metabolic model of Globicatella sulfidifaciens DSM 15739: 3 reactions and 4 genes.
The model file names no subsystems; reactions are grouped by the subsystem or pathway that their identifiers have in BiGG, VMH, KEGG or MetaCyc, so a group may be only a fragment of its pathway.

- ATP + Bicarbonate + Pyruvate => ADP + H+ + Oxaloacetate + Phosphate in the cytosol. Pyruvate carboxylase (EC 6.4.1.1), encoded by WP_078755584.1 or (WP_078755229.1 and WP_078756411.1).
- NAD+ + Dihydrolipoamide => H+ + NADH + Lipoamide in the cytosol. Pyruvate dehydrogenase (dihydrolipoamide dehydrogenase) reversible (EC 1.8.1.4), encoded by WP_078755764.1.
- 2-Oxoglutarate + H+ + Lipoamide <=> CO2 + S Succinyldihydrolipoamide in the cytosol. Oxoglutarate dehydrogenase (lipoamide) (EC 1.2.4.2), no gene assigned.

Subsystem: TCA cycle